Target: HHLA1
Organism: Homo sapiens
Evidence: text mining, prediction, high-throughput screens or automatic expansion of pathway diagrams; not curated as such by hand
Identifier: C9JL84
Protein name: HERV-H LTR-associating protein 1

Text-mined or predicted regulation:
1. Transcription factors without a cited paper, each regulates transcription of HHLA1: CEBPA, CTCF, STAT1 [PAZAR, DoRothEA confidence D]; CLOCK [ReMap, DoRothEA confidence D]; MYB, SP1 [RegNetwork, TRED, DoRothEA confidence D]